# Folate biosynthesis - Methylotenera mobilis
KEGG pathway mmb00790
Organism: Methylotenera mobilis (Prokaryotes > Bacteria > Betaproteobacteria > Methylotenera)
Projected from a reference pathway through KEGG orthologs, so not all of it need apply to this organism.
Class: Metabolism > Metabolism of cofactors and vitamins

Tetrahydrofolate biosynthesis, GTP => THF (module M00126, complete in this genome)
Step 1: GTP => Formamidopyrimidine nucleoside triphosphate. GTP + H2O <=> Formamidopyrimidine nucleoside triphosphate (R00428, EC 3.5.4.16). Catalysed by GTP cyclohydrolase IB: Mmol_0603.
Step 2: Formamidopyrimidine nucleoside triphosphate => 2,5-Diaminopyrimidine nucleoside triphosphate. Formamidopyrimidine nucleoside triphosphate + H2O <=> 2,5-Diaminopyrimidine nucleoside triphosphate + Formate (R05046, EC 3.5.4.16). Catalysed by GTP cyclohydrolase IB: Mmol_0603.
Step 3: 2,5-Diaminopyrimidine nucleoside triphosphate <=> 2,5-Diamino-6-(5'-triphosphoryl-3',4'-trihydroxy-2'-oxopentyl)-amino-4-oxopyrimidine (R05048, EC 3.5.4.16). Catalysed by GTP cyclohydrolase IB: Mmol_0603.
Step 4: 2,5-Diamino-6-(5'-triphosphoryl-3',4'-trihydroxy-2'-oxopentyl)-amino-4-oxopyrimidine => 7,8-Dihydroneopterin 3'-triphosphate. 7,8-Dihydroneopterin 3'-triphosphate + H2O <=> 2,5-Diamino-6-(5'-triphosphoryl-3',4'-trihydroxy-2'-oxopentyl)-amino-4-oxopyrimidine (R04639, EC 3.5.4.16). Catalysed by GTP cyclohydrolase IB: Mmol_0603.
Step 5: 7,8-Dihydroneopterin 3'-triphosphate => Dihydroneopterin phosphate. 7,8-Dihydroneopterin 3'-triphosphate + H2O <=> Dihydroneopterin phosphate + Diphosphate (R04638, EC 3.6.1.67). Catalysed by dihydroneopterin triphosphate diphosphatase: Mmol_2280.
Step 6: Dihydroneopterin phosphate => 7,8-Dihydroneopterin. Reaction R04621. No gene is listed for this step.
  Alternative to steps 5-6: 7,8-Dihydroneopterin 3'-triphosphate => 7,8-Dihydroneopterin. 7,8-Dihydroneopterin 3'-triphosphate + 3 H2O <=> 7,8-Dihydroneopterin + 3 Orthophosphate (R04620, EC 3.1.3.1). Catalysed by alkaline phosphatase: Mmol_0260.
Step 7: 7,8-Dihydroneopterin => 6-(Hydroxymethyl)-7,8-dihydropterin. 7,8-Dihydroneopterin <=> Glycolaldehyde + 6-(Hydroxymethyl)-7,8-dihydropterin (R03504, EC 4.1.2.25). Catalysed by 7,8-dihydroneopterin aldolase/epimerase/oxygenase: Mmol_2068.
Step 8: 6-(Hydroxymethyl)-7,8-dihydropterin => 6-Hydroxymethyl-7,8-dihydropterin diphosphate. ATP + 6-(Hydroxymethyl)-7,8-dihydropterin <=> AMP + 6-Hydroxymethyl-7,8-dihydropterin diphosphate (R03503, EC 2.7.6.3). Catalysed by 2-amino-4-hydroxy-6-hydroxymethyldihydropteridine diphosphokinase: Mmol_1884.
Step 9: From the product of step 7: 6-(Hydroxymethyl)-7,8-dihydropterin => Dihydropteroate. 6-(Hydroxymethyl)-7,8-dihydropterin + 4-Aminobenzoate <=> Dihydropteroate + H2O (R03066, EC 2.5.1.15). Catalysed by dihydropteroate synthase: Mmol_1699.
Step 10: From the product of step 8: 6-Hydroxymethyl-7,8-dihydropterin diphosphate => Dihydropteroate. 6-Hydroxymethyl-7,8-dihydropterin diphosphate + 4-Aminobenzoate <=> Diphosphate + Dihydropteroate (R03067, EC 2.5.1.15). Catalysed by dihydropteroate synthase: Mmol_1699.
Step 11: Dihydropteroate => Dihydrofolate. ATP + Dihydropteroate + L-Glutamate <=> ADP + Orthophosphate + Dihydrofolate (R02237, EC 6.3.2.12, 6.3.2.17). Catalysed by dihydrofolate synthase / folylpolyglutamate synthase: Mmol_0983.
Step 12: Dihydrofolate <=> Tetrahydrofolate. Tetrahydrofolate + NAD+ <=> Dihydrofolate + NADH + H+ (R00936, EC 1.5.1.3). Catalysed by dihydrofolate reductase: Mmol_1530. Alternatively: Tetrahydrofolate + NADP+ <=> Dihydrofolate + NADPH + H+ (R00939, EC 1.5.1.3). Catalysed by dihydrofolate reductase: Mmol_1530.

PreQ1 biosynthesis, GTP => 7-Aminomethyl-7-deazaguanine (module M00988, complete in this genome)
Step 1: GTP => Formamidopyrimidine nucleoside triphosphate. Reaction R00428 (Mmol_0603), as in step 1 of module M00126.
Step 2: Formamidopyrimidine nucleoside triphosphate => 2,5-Diaminopyrimidine nucleoside triphosphate. Reaction R05046 (Mmol_0603), as in step 2 of module M00126.
Step 3: 2,5-Diaminopyrimidine nucleoside triphosphate => 2,5-Diamino-6-(5'-triphosphoryl-3',4'-trihydroxy-2'-oxopentyl)-amino-4-oxopyrimidine. Reaction R05048 (Mmol_0603), as in step 3 of module M00126.
Step 4: 2,5-Diamino-6-(5'-triphosphoryl-3',4'-trihydroxy-2'-oxopentyl)-amino-4-oxopyrimidine => 7,8-Dihydroneopterin 3'-triphosphate. Reaction R04639 (Mmol_0603), as in step 4 of module M00126.
Step 5: 7,8-Dihydroneopterin 3'-triphosphate => 6-Carboxy-5,6,7,8-tetrahydropterin. 7,8-Dihydroneopterin 3'-triphosphate + H2O <=> 6-Carboxy-5,6,7,8-tetrahydropterin + Acetaldehyde + Triphosphate (R09959, EC 4.1.2.50). Catalysed by 6-pyruvoyltetrahydropterin/6-carboxytetrahydropterin synthase: Mmol_1360.
Step 6: 6-Carboxy-5,6,7,8-tetrahydropterin => 7-Carboxy-7-carbaguanine. 6-Carboxy-5,6,7,8-tetrahydropterin <=> 7-Carboxy-7-carbaguanine + Ammonia (R10002, EC 4.3.99.3). Catalysed by 7-carboxy-7-deazaguanine synthase: Mmol_2076.
Step 7: 7-Carboxy-7-carbaguanine => 7-Cyano-7-carbaguanine. 2 ATP + Ammonia + 7-Carboxy-7-carbaguanine <=> 2 AMP + 2 Diphosphate + 7-Cyano-7-carbaguanine (R09978, EC 6.3.4.20). Catalysed by 7-cyano-7-deazaguanine synthase: Mmol_2075.
Step 8: 7-Cyano-7-carbaguanine => 7-Aminomethyl-7-carbaguanine. 7-Aminomethyl-7-carbaguanine + 2 NADP+ <=> 7-Cyano-7-carbaguanine + 2 NADPH + 2 H+ (R07605, EC 1.7.1.13). Catalysed by 7-cyano-7-deazaguanine reductase: Mmol_1082.

Molybdenum cofactor biosynthesis, GTP => molybdenum cofactor (module M00880, complete in this genome)
Step 1: GTP => (8S)-3',8-Cyclo-7,8-dihydroguanosine 5'-triphosphate. GTP + S-Adenosyl-L-methionine + Reduced acceptor <=> (8S)-3',8-Cyclo-7,8-dihydroguanosine 5'-triphosphate + 5'-Deoxyadenosine + L-Methionine + Acceptor (R09394, EC 4.1.99.22). Catalysed by GTP 3',8-cyclase: Mmol_2036.
Step 2: (8S)-3',8-Cyclo-7,8-dihydroguanosine 5'-triphosphate => Precursor Z. (8S)-3',8-Cyclo-7,8-dihydroguanosine 5'-triphosphate + H2O <=> Precursor Z + Diphosphate (R11372, EC 4.6.1.17). Catalysed by cyclic pyranopterin monophosphate synthase: Mmol_2232.
Step 3: Precursor Z => Molybdopterin. Precursor Z + 2 Thiocarboxy-[sulfur-carrier protein] <=> Molybdopterin + 2 Sulfur-carrier protein (R09395, EC 2.8.1.12). Catalysed by molybdopterin synthase catalytic subunit: Mmol_1019.
Step 4: Molybdopterin => Adenylated molybdopterin. ATP + Molybdopterin <=> Diphosphate + Adenylated molybdopterin (R09726, EC 2.7.7.75). Catalysed by molybdopterin adenylyltransferase: Mmol_1898.
Step 5: Adenylated molybdopterin => Molybdoenzyme molybdenum cofactor. Adenylated molybdopterin + Molybdate <=> Molybdoenzyme molybdenum cofactor + AMP + H2O (R09735, EC 2.10.1.1). Catalysed by molybdopterin molybdotransferase: Mmol_2038.

Further reactions
  GTP => 2,5-Diamino-6-(5-phospho-D-ribosylamino)pyrimidin-4(3H)-one. GTP + 4 H2O <=> Formate + 2,5-Diamino-6-(5-phospho-D-ribosylamino)pyrimidin-4(3H)-one + 2 Orthophosphate (R00425, EC 3.5.4.25). Catalysed by 3,4-dihydroxy 2-butanone 4-phosphate synthase / GTP cyclohydrolase II: Mmol_0639.
  7,8-Dihydroneopterin 3'-triphosphate => 6-Pyruvoyltetrahydropterin. 7,8-Dihydroneopterin 3'-triphosphate <=> 6-Pyruvoyltetrahydropterin + Triphosphate (R04286, EC 4.2.3.12). Catalysed by 6-pyruvoyltetrahydropterin/6-carboxytetrahydropterin synthase: Mmol_1360.
  7,8-Dihydroneopterin => 7,8-Dihydroxanthopterin. 7,8-Dihydroneopterin + Oxygen <=> 7,8-Dihydroxanthopterin + Formate + Glycolaldehyde (R11037, EC 1.13.11.81). Catalysed by 7,8-dihydroneopterin aldolase/epimerase/oxygenase: Mmol_2068.
  7,8-Dihydroneopterin <=> 7,8-Dihydromonapterin (R11073, EC 5.1.99.8). Catalysed by 7,8-dihydroneopterin aldolase/epimerase/oxygenase: Mmol_2068.
  Dihydrofolate <=> Folate. Dihydrofolate + NAD+ <=> Folate + NADH + H+ (R02235, EC 1.5.1.3). Catalysed by dihydrofolate reductase: Mmol_1530.
  Folate => Tetrahydrofolate. Tetrahydrofolate + 2 NAD+ <=> Folate + 2 NADH + 2 H+ (R00937, EC 1.5.1.3). Catalysed by dihydrofolate reductase: Mmol_1530.
  Tetrahydrofolate <=> THF-L-glutamate. ATP + Tetrahydrofolate + L-Glutamate <=> ADP + Orthophosphate + THF-L-glutamate (R00942, EC 6.3.2.17). Catalysed by dihydrofolate synthase / folylpolyglutamate synthase: Mmol_0983.
  Folate => Tetrahydrofolate. Tetrahydrofolate + 2 NADP+ <=> Folate + 2 NADPH + 2 H+ (R00940, EC 1.5.1.3). Catalysed by dihydrofolate reductase: Mmol_1530.
  Dihydrofolate <=> Folate. Dihydrofolate + NADP+ <=> Folate + NADPH + H+ (R02236, EC 1.5.1.3). Catalysed by dihydrofolate reductase: Mmol_1530.
  4a-Hydroxytetrahydrobiopterin => Dihydrobiopterin. 4a-Hydroxytetrahydrobiopterin <=> Dihydrobiopterin + H2O (R04734, EC 4.2.1.96). Catalysed by 4a-hydroxytetrahydrobiopterin dehydratase: Mmol_1331.
  7,8-Dihydrobiopterin => Tetrahydrobiopterin. Tetrahydrobiopterin + NADP+ <=> 7,8-Dihydrobiopterin + NADPH + H+ (R11765, EC 1.5.1.3, 1.5.1.33). Catalysed by dihydrofolate reductase: Mmol_1530; pteridine reductase: Mmol_0291.
  Molybdoenzyme molybdenum cofactor => Guanylyl molybdenum cofactor. Molybdoenzyme molybdenum cofactor + GTP <=> Guanylyl molybdenum cofactor + Diphosphate (R11581, EC 2.7.7.77). Catalysed by molybdenum cofactor guanylyltransferase: Mmol_2037.
  Molybdoenzyme molybdenum cofactor => Cytidylyl molybdenum cofactor. Molybdoenzyme molybdenum cofactor + CTP <=> Cytidylyl molybdenum cofactor + Diphosphate (R11582, EC 2.7.7.76). Catalysed by molybdenum cofactor cytidylyltransferase: Mmol_1772.
  Chorismate => 4-Amino-4-deoxychorismate. Chorismate + L-Glutamine <=> 4-Amino-4-deoxychorismate + L-Glutamate (R01716, EC 2.6.1.85). Catalysed by para-aminobenzoate synthetase component I: Mmol_1333.
  4-Amino-4-deoxychorismate => 4-Aminobenzoate. 4-Amino-4-deoxychorismate <=> 4-Aminobenzoate + Pyruvate (R05553, EC 4.1.3.38). Catalysed by 4-amino-4-deoxychorismate lyase: Mmol_1140.
  Biopterin => Tetrahydrobiopterin. Tetrahydrobiopterin + 2 NADP+ <=> Biopterin + 2 NADPH + 2 H+ (R01812, EC 1.5.1.33). Catalysed by pteridine reductase: Mmol_0291.
  5,6,7,8-Tetrahydromethanopterin => Tetrahydrosarcinapterin. ATP + 5,6,7,8-Tetrahydromethanopterin + L-Glutamate <=> ADP + Orthophosphate + Tetrahydrosarcinapterin (R09594, EC 6.3.2.33). Catalysed by tetrahydromethanopterin:alpha-L-glutamate ligase: Mmol_1343.
  7,8-Dihydromethanopterin => 5,6,7,8-Tetrahydromethanopterin. 5,6,7,8-Tetrahydromethanopterin + Acceptor <=> 7,8-Dihydromethanopterin + Reduced acceptor (R10802, EC 1.5.99.15). Catalysed by dihydromethanopterin reductase (acceptor): Mmol_0896.
  5-Phospho-alpha-D-ribose 1-diphosphate + 4-Hydroxybenzoate => 4-(beta-D-Ribofuranosyl)phenol 5'-phosphate. 5-Phospho-alpha-D-ribose 1-diphosphate + 4-Hydroxybenzoate <=> 4-(beta-D-Ribofuranosyl)phenol 5'-phosphate + CO2 + Diphosphate (R11102, EC 2.4.2.54). Catalysed by beta-ribofuranosylaminobenzene 5'-phosphate synthase: Mmol_1347.
  Biopterin => 7,8-Dihydrobiopterin. 7,8-Dihydrobiopterin + NADP+ <=> Biopterin + NADPH + H+ (R12644, EC 1.5.1.33). Catalysed by pteridine reductase: Mmol_0291.
  THF-polyglutamate <=> THF-polyglutamate. ATP + THF-polyglutamate(n) + L-Glutamate <=> ADP + Orthophosphate + THF-polyglutamate(n+1) (R04241, EC 6.3.2.17). Catalysed by dihydrofolate synthase / folylpolyglutamate synthase: Mmol_0983.

Compounds on the reference map, across all species
GTP; Tetrahydrofolate; 5-Phospho-alpha-D-ribose 1-diphosphate; 4-Hydroxybenzoate; Chorismate; Glycolaldehyde; Dihydrobiopterin; Tetrahydrobiopterin; Dihydrofolate; Folate; 4-Aminobenzoate; Sepiapterin; Dihydropteroate; 5,6,7,8-Tetrahydromethanopterin; 6-(Hydroxymethyl)-7,8-dihydropterin; 2,5-Diamino-6-(5-phospho-D-ribosylamino)pyrimidin-4(3H)-one; Pyrimidodiazepine; 7,8-Dihydrobiopterin; THF-polyglutamate; 6-Pyruvoyltetrahydropterin; 6-Lactoyl-5,6,7,8-tetrahydropterin; 6-Hydroxymethyl-7,8-dihydropterin diphosphate; 7,8-Dihydroneopterin; 7,8-Dihydroneopterin 3'-triphosphate; Formamidopyrimidine nucleoside triphosphate; 2,5-Diaminopyrimidine nucleoside triphosphate; Molybdopterin; Dihydroneopterin phosphate; Neopterin; 7,8-Dihydromethanopterin; 2,5-Diamino-6-(5'-triphosphoryl-3',4'-trihydroxy-2'-oxopentyl)-amino-4-oxopyrimidine; Biopterin; THF-L-glutamate; 4-Amino-4-deoxychorismate; 4a-Hydroxytetrahydrobiopterin; 7-Cyano-7-carbaguanine; 7-Aminomethyl-7-carbaguanine; Molybdoenzyme molybdenum cofactor; Precursor Z; Tetrahydrosarcinapterin; Adenylated molybdopterin; Guanylyl molybdenum cofactor; 6-Carboxy-5,6,7,8-tetrahydropterin; 7-Carboxy-7-carbaguanine; L-threo-Tetrahydrobiopterin; 4-(beta-D-Ribofuranosyl)aniline 5'-phosphate; N-[(7,8-Dihydropterin-6-yl)methyl]-4-(beta-D-ribofuranosyl)aniline 5'-phosphate; 7,8-Dihydroneopterin 2'-phosphate; 7,8-Dihydroneopterin 2',3'-cyclic phosphate; 5,6,7,8-Tetrahydromonapterin; 7,8-Dihydromonapterin; 7,8-Dihydroxanthopterin; 7,8-Dihydromonapterin 3'-triphosphate; 4-(beta-D-Ribofuranosyl)phenol 5'-phosphate; (8S)-3',8-Cyclo-7,8-dihydroguanosine 5'-triphosphate; Cytidylyl molybdenum cofactor; Thio-molybdenum cofactor; 6-(1'-Hydroxy-2'-oxopropyl)-tetrahydropterin

Modules complete in this genome
  Tetrahydrofolate biosynthesis, GTP => THF (M00126)
  Molybdenum cofactor biosynthesis, GTP => molybdenum cofactor (M00880)
  PreQ1 biosynthesis, GTP => 7-Aminomethyl-7-deazaguanine (M00988)

Related pathways
  Purine metabolism; Benzoate degradation; Phenylalanine, tyrosine and tryptophan biosynthesis; One carbon pool by folate; Methane metabolism
